Subunit: TRA2A
Organism: Homo sapiens

Predicted complexes listed under this subunit:
- CLK1, TRA2A [hu.MAP]
- TRA2B, TRA2A [hu.MAP3]
- CLK1, TRA2A, RALY [hu.MAP3]